L-phenylalanine biosynthesis in Adhaeribacter rhizoryzae

Class: Amino-acid biosynthesis. Proteins placed by automatic annotation (unreviewed entries).

Sub-pathway: phenylpyruvate from prephenate
Step 1 of 1: prephenate dehydratase (EC 4.2.1.51). Genes: F0145_08990 (A0A5M6DIZ5)
  prephenate + H(+) = 3-phenylpyruvate + CO2 + H2O [RHEA:21648]
